A KEGG organism pathway
Organism: Pollicipes pollicipes (gooseneck barnacle) (Eukaryotes > Animals > other Arthropods > Crustaceans)
Genes are placed on KEGG's reference pathway by orthology. The organism may not use every step.

[Interactions and regulation (reference wiring, genes placed by orthology)]
- Cyanocobalamin/Methylcobalamin/Cobamide coenzyme binds 119105643 [MMACHC]/119106005 [MMACHC].

[Genes]
- MRP (119107291): multidrug resistance-associated protein 1-like isoform X1 [K05665; EC 7.6.2.3]
- 119093500: LOW QUALITY PROTEIN: lysosomal cobalamin transporter ABCD4-like [K05678; EC 7.6.2.8]
- 119093503: lysosomal cobalamin transporter ABCD4-like [K05678; EC 7.6.2.8]
- 119093504: lysosomal cobalamin transporter ABCD4-like [K05678; EC 7.6.2.8]
- 119091767: protein croquemort-like [K13885]
- 119098955: pancreatic lipase-related protein 2-like [K14073; EC 3.1.1.3]
- 119101401: pancreatic triacylglycerol lipase-like [K14073; EC 3.1.1.3]
- 119114150: pancreatic triacylglycerol lipase-like [K14073; EC 3.1.1.3]
- 119109548: solute carrier family 5 (sodium-dependent multivitamin transporter), member 6 [K14386]
- 119099211: N-acetylated-alpha-linked acidic dipeptidase 2-like [K14592; EC 3.4.17.21]
- 119109854: LOW QUALITY PROTEIN: solute carrier family 23 member 2-like [K14611]
- 119098516: LMBR1 domain-containing protein 1 [K14617]
- 119105643: cyanocobalamin reductase / alkylcobalamin dealkylase-like [K14618; EC 1.16.1.6, 2.5.1.151]
- 119106005: LOW QUALITY PROTEIN: cyanocobalamin reductase / alkylcobalamin dealkylase-like [K14618; EC 1.16.1.6, 2.5.1.151]
- Rift (119089521): riboflavin transporter 2 [K14620]
- Amnionless (119093843): protein amnionless [K18259]

This pathway is Vitamin digestion and absorption - Pollicipes pollicipes (gooseneck barnacle).
KEGG pathway ppoi04977
Class: Organismal Systems > Digestive system
